A KEGG organism pathway
Organism: Jatrophihabitans cynanchi (Prokaryotes > Bacteria > Actinomycetota > Jatrophihabitans)
Derived from the reference map by orthology, which does not show that the pathway is active here.
Only part of this genome's gene assignments is listed here.

Reaction sequence 1
1) Pyruvate + Thiamin diphosphate => 2-(alpha-Hydroxyethyl)thiamine diphosphate. Pyruvate + Thiamin diphosphate <=> 2-(alpha-Hydroxyethyl)thiamine diphosphate + CO2 (R00014, EC 1.2.4.1). Catalysed by pyruvate dehydrogenase E1 component subunit alpha: pdhA (M6B22_14950); pyruvate dehydrogenase E1 component subunit beta: M6B22_14955; pyruvate dehydrogenase E1 component: aceE (M6B22_18675).
2) 2-(alpha-Hydroxyethyl)thiamine diphosphate + Enzyme N6-(lipoyl)lysine <=> [Dihydrolipoyllysine-residue acetyltransferase] S-acetyldihydrolipoyllysine + Thiamin diphosphate (R03270, EC 1.2.4.1). Catalysed by pyruvate dehydrogenase E1 component subunit alpha: pdhA; pyruvate dehydrogenase E1 component subunit beta: M6B22_14955; pyruvate dehydrogenase E1 component: aceE.
3) [Dihydrolipoyllysine-residue acetyltransferase] S-acetyldihydrolipoyllysine => Acetyl-CoA + Enzyme N6-(dihydrolipoyl)lysine. Acetyl-CoA + Enzyme N6-(dihydrolipoyl)lysine <=> CoA + [Dihydrolipoyllysine-residue acetyltransferase] S-acetyldihydrolipoyllysine (R02569, EC 2.3.1.12). Catalysed by pyruvate dehydrogenase E2 component (dihydrolipoyllysine-residue acetyltransferase): M6B22_14960, sucB (M6B22_19100).
Alternative to steps 1-3: Pyruvate => Acetyl-CoA. Pyruvate + CoA + NAD+ <=> Acetyl-CoA + CO2 + NADH + H+ (R00209, EC 1.2.1.104). Catalysed by pyruvate dehydrogenase E1 component subunit alpha: pdhA; pyruvate dehydrogenase E1 component subunit beta: M6B22_14955; pyruvate dehydrogenase E1 component: aceE; dihydrolipoyl dehydrogenase: lpdA (M6B22_19105); pyruvate dehydrogenase E2 component (dihydrolipoyllysine-residue acetyltransferase): M6B22_14960, sucB. Alternatively: 2 Reduced ferredoxin + Acetyl-CoA + CO2 + 2 H+ <=> 2 Oxidized ferredoxin + Pyruvate + CoA (R01196, EC 1.2.7.1). Catalysed by pyruvate ferredoxin oxidoreductase alpha subunit: M6B22_02595; pyruvate ferredoxin oxidoreductase beta subunit: M6B22_02590; pyruvate ferredoxin oxidoreductase gamma subunit: M6B22_02600.
4) Enzyme N6-(dihydrolipoyl)lysine <=> Enzyme N6-(lipoyl)lysine. Enzyme N6-(dihydrolipoyl)lysine + NAD+ <=> Enzyme N6-(lipoyl)lysine + NADH + H+ (R07618, EC 1.8.1.4). Catalysed by dihydrolipoyl dehydrogenase: lpdA.

Reaction sequence 2
1) Octanoyl-[acp] => [Lipoyl-carrier protein E2]-N6-octanoyl-L-lysine. Octanoyl-[acp] + Lipoyl-carrier protein E2 <=> [Lipoyl-carrier protein E2]-N6-octanoyl-L-lysine + Acyl-carrier protein (R12427, EC 2.3.1.181). Catalysed by lipoyl(octanoyl) transferase: lipB (M6B22_19080).
2) [Lipoyl-carrier protein E2]-N6-octanoyl-L-lysine => Enzyme N6-(dihydrolipoyl)lysine. [Lipoyl-carrier protein E2]-N6-octanoyl-L-lysine + [Fe-S] cluster scaffold protein carrying a [4Fe-4S]2+ cluster + 2 S-Adenosyl-L-methionine + 2 Reduced [2Fe-2S] ferredoxin + 8 H+ <=> Enzyme N6-(dihydrolipoyl)lysine + [Fe-S] cluster scaffold protein + 2 Hydrogen sulfide + 4 Fe2+ + 2 L-Methionine + 2 5'-Deoxyadenosine + 2 Oxidized [2Fe-2S] ferredoxin (R12423, EC 2.8.1.8). Catalysed by lipoyl synthase: lipA (M6B22_19070).
3) From the substrate of step 1: Octanoyl-[acp] => [Glycine cleavage system H]-N6-octanoyl-L-lysine. Octanoyl-[acp] + Glycine cleavage system H <=> [Glycine cleavage system H]-N6-octanoyl-L-lysine + Acyl-carrier protein (R12428, EC 2.3.1.181). Catalysed by lipoyl(octanoyl) transferase: lipB.
4) [Glycine cleavage system H]-N6-octanoyl-L-lysine => Dihydrolipoylprotein. [Glycine cleavage system H]-N6-octanoyl-L-lysine + [Fe-S] cluster scaffold protein carrying a [4Fe-4S]2+ cluster + 2 S-Adenosyl-L-methionine + 2 Reduced [2Fe-2S] ferredoxin + 8 H+ <=> Dihydrolipoylprotein + [Fe-S] cluster scaffold protein + 2 Hydrogen sulfide + 4 Fe2+ + 2 L-Methionine + 2 5'-Deoxyadenosine + 2 Oxidized [2Fe-2S] ferredoxin (R12424, EC 2.8.1.8). Catalysed by lipoyl synthase: lipA.

Reaction sequence 3
1) Glycine + Lipoylprotein <=> [Protein]-S8-aminomethyldihydrolipoyllysine + CO2 (R03425, EC 1.4.4.2). Catalysed by glycine cleavage system P protein (glycine dehydrogenase): gcvP (M6B22_21185).
2) [Protein]-S8-aminomethyldihydrolipoyllysine + Tetrahydrofolate <=> Dihydrolipoylprotein + 5,10-Methylenetetrahydrofolate + Ammonia (R04125, EC 2.1.2.10). Catalysed by glycine cleavage system T protein (aminomethyltransferase): gcvT (M6B22_19115).
3) Dihydrolipoylprotein <=> Lipoylprotein. Dihydrolipoylprotein + NAD+ <=> Lipoylprotein + NADH + H+ (R03815, EC 1.8.1.4). Catalysed by dihydrolipoyl dehydrogenase: lpdA.
4) From the substrate of step 2: Glycine + Tetrahydrofolate => Ammonia + 5,10-Methylenetetrahydrofolate. Glycine + Tetrahydrofolate + NAD+ <=> 5,10-Methylenetetrahydrofolate + Ammonia + CO2 + NADH + H+ (R01221, EC 1.4.1.27). Catalysed by glycine cleavage system P protein (glycine dehydrogenase): gcvP; dihydrolipoyl dehydrogenase: lpdA; glycine cleavage system T protein (aminomethyltransferase): gcvT; glycine cleavage system H protein: gcvH (M6B22_21155).

Further reactions
Links Enzyme N6-(dihydrolipoyl)lysine + 2-Methylpropanoyl-CoA and [Dihydrolipoyllysine-residue (2-methylpropanoyl)transferase] S-(2-methylpropanoyl)dihydrolipoyllysine. 2-Methylpropanoyl-CoA + Enzyme N6-(dihydrolipoyl)lysine <=> CoA + [Dihydrolipoyllysine-residue (2-methylpropanoyl)transferase] S-(2-methylpropanoyl)dihydrolipoyllysine (R02662, EC 2.3.1.168). Catalysed by 2-oxoisovalerate dehydrogenase E2 component (dihydrolipoyl transacylase): M6B22_06345, M6B22_12415, M6B22_15730.
Links Enzyme N6-(dihydrolipoyl)lysine + (S)-2-Methylbutanoyl-CoA and [Dihydrolipoyllysine-residue (2-methylpropanoyl)transferase] S-(2-methylbutanoyl)dihydrolipoyllysine. (S)-2-Methylbutanoyl-CoA + Enzyme N6-(dihydrolipoyl)lysine <=> CoA + [Dihydrolipoyllysine-residue (2-methylpropanoyl)transferase] S-(2-methylbutanoyl)dihydrolipoyllysine (R03174, EC 2.3.1.168). Catalysed by 2-oxoisovalerate dehydrogenase E2 component (dihydrolipoyl transacylase): M6B22_06345, M6B22_12415, M6B22_15730.
Links Enzyme N6-(dihydrolipoyl)lysine + 3-Methylbutanoyl-CoA and [Dihydrolipoyllysine-residue (2-methylpropanoyl)transferase] S-(3-methylbutanoyl)dihydrolipoyllysine. 3-Methylbutanoyl-CoA + Enzyme N6-(dihydrolipoyl)lysine <=> CoA + [Dihydrolipoyllysine-residue (2-methylpropanoyl)transferase] S-(3-methylbutanoyl)dihydrolipoyllysine (R04097, EC 2.3.1.168). Catalysed by 2-oxoisovalerate dehydrogenase E2 component (dihydrolipoyl transacylase): M6B22_06345, M6B22_12415, M6B22_15730.
2-Oxoglutarate + Thiamin diphosphate => 3-Carboxy-1-hydroxypropyl-ThPP. 2-Oxoglutarate + Thiamin diphosphate <=> 3-Carboxy-1-hydroxypropyl-ThPP + CO2 (R00621, EC 1.2.4.2). Catalysed by multifunctional 2-oxoglutarate metabolism enzyme: M6B22_19290.
3-Carboxy-1-hydroxypropyl-ThPP + Enzyme N6-(lipoyl)lysine <=> [Dihydrolipoyllysine-residue succinyltransferase] S-succinyldihydrolipoyllysine + Thiamin diphosphate (R03316, EC 1.2.4.2). Catalysed by multifunctional 2-oxoglutarate metabolism enzyme: M6B22_19290.
Links Thiamin diphosphate + 3-Methyl-2-oxobutanoic acid and 2-Methyl-1-hydroxypropyl-ThPP. 3-Methyl-2-oxobutanoic acid + Thiamin diphosphate <=> 2-Methyl-1-hydroxypropyl-ThPP + CO2 (R07599, EC 1.2.4.4). Catalysed by 2-oxoisovalerate dehydrogenase E1 component subunit alpha: pdhA (M6B22_04760), pdhA (M6B22_06355), M6B22_12425, pdhA (M6B22_15740); 2-oxoisovalerate dehydrogenase E1 component subunit beta: M6B22_06350, M6B22_12420, M6B22_15735; 2-oxoisovalerate dehydrogenase E1 component: M6B22_05435.
Links 2-Methyl-1-hydroxypropyl-ThPP + Enzyme N6-(lipoyl)lysine and Thiamin diphosphate + [Dihydrolipoyllysine-residue (2-methylpropanoyl)transferase] S-(2-methylpropanoyl)dihydrolipoyllysine. 2-Methyl-1-hydroxypropyl-ThPP + Enzyme N6-(lipoyl)lysine <=> [Dihydrolipoyllysine-residue (2-methylpropanoyl)transferase] S-(2-methylpropanoyl)dihydrolipoyllysine + Thiamin diphosphate (R07600, EC 1.2.4.4). Catalysed by 2-oxoisovalerate dehydrogenase E1 component subunit alpha: pdhA, M6B22_12425; 2-oxoisovalerate dehydrogenase E1 component subunit beta: M6B22_06350, M6B22_12420, M6B22_15735; 2-oxoisovalerate dehydrogenase E1 component: M6B22_05435.
Links Thiamin diphosphate + 4-Methyl-2-oxopentanoate and 3-Methyl-1-hydroxybutyl-ThPP. 4-Methyl-2-oxopentanoate + Thiamin diphosphate <=> 3-Methyl-1-hydroxybutyl-ThPP + CO2 (R07601, EC 1.2.4.4). Catalysed by 2-oxoisovalerate dehydrogenase E1 component subunit alpha: pdhA, M6B22_12425; 2-oxoisovalerate dehydrogenase E1 component subunit beta: M6B22_06350, M6B22_12420, M6B22_15735; 2-oxoisovalerate dehydrogenase E1 component: M6B22_05435.
Links 3-Methyl-1-hydroxybutyl-ThPP + Enzyme N6-(lipoyl)lysine and Thiamin diphosphate + [Dihydrolipoyllysine-residue (2-methylpropanoyl)transferase] S-(3-methylbutanoyl)dihydrolipoyllysine. 3-Methyl-1-hydroxybutyl-ThPP + Enzyme N6-(lipoyl)lysine <=> [Dihydrolipoyllysine-residue (2-methylpropanoyl)transferase] S-(3-methylbutanoyl)dihydrolipoyllysine + Thiamin diphosphate (R07602, EC 1.2.4.4). Catalysed by 2-oxoisovalerate dehydrogenase E1 component subunit alpha: pdhA, M6B22_12425; 2-oxoisovalerate dehydrogenase E1 component subunit beta: M6B22_06350, M6B22_12420, M6B22_15735; 2-oxoisovalerate dehydrogenase E1 component: M6B22_05435.
Links Thiamin diphosphate + (S)-3-Methyl-2-oxopentanoic acid and 2-Methyl-1-hydroxybutyl-ThPP. (S)-3-Methyl-2-oxopentanoic acid + Thiamin diphosphate <=> 2-Methyl-1-hydroxybutyl-ThPP + CO2 (R07603, EC 1.2.4.4). Catalysed by 2-oxoisovalerate dehydrogenase E1 component subunit alpha: pdhA, M6B22_12425; 2-oxoisovalerate dehydrogenase E1 component subunit beta: M6B22_06350, M6B22_12420, M6B22_15735; 2-oxoisovalerate dehydrogenase E1 component: M6B22_05435.
Links 2-Methyl-1-hydroxybutyl-ThPP + Enzyme N6-(lipoyl)lysine and Thiamin diphosphate + [Dihydrolipoyllysine-residue (2-methylpropanoyl)transferase] S-(2-methylbutanoyl)dihydrolipoyllysine. 2-Methyl-1-hydroxybutyl-ThPP + Enzyme N6-(lipoyl)lysine <=> [Dihydrolipoyllysine-residue (2-methylpropanoyl)transferase] S-(2-methylbutanoyl)dihydrolipoyllysine + Thiamin diphosphate (R07604, EC 1.2.4.4). Catalysed by 2-oxoisovalerate dehydrogenase E1 component subunit alpha: pdhA, M6B22_12425; 2-oxoisovalerate dehydrogenase E1 component subunit beta: M6B22_06350, M6B22_12420, M6B22_15735; 2-oxoisovalerate dehydrogenase E1 component: M6B22_05435.
[Dihydrolipoyllysine-residue succinyltransferase] S-succinyldihydrolipoyllysine => Succinyl-CoA + Enzyme N6-(dihydrolipoyl)lysine. Succinyl-CoA + Enzyme N6-(dihydrolipoyl)lysine <=> CoA + [Dihydrolipoyllysine-residue succinyltransferase] S-succinyldihydrolipoyllysine (R02570, EC 2.3.1.61). Catalysed by multifunctional 2-oxoglutarate metabolism enzyme: M6B22_19290.

The pathway described above: Lipoic acid metabolism - Jatrophihabitans cynanchi
KEGG pathway jcy00785
Class: Metabolism > Metabolism of cofactors and vitamins

Modules complete in this genome
Glycine cleavage system (M00621)
Pyruvate oxidation, pyruvate => acetyl-CoA (M00307)
Lipoic acid biosynthesis, plants and bacteria, octanoyl-ACP => dihydrolipoyl-E2/H (M00881)
